A KEGG organism pathway
Organism: Kyrpidia tusciae (Prokaryotes > Bacteria > Bacilli > Kyrpidia)
Genes are placed on KEGG's reference pathway by orthology. The organism may not use every step.

[Interactions and regulation (reference wiring, genes placed by orthology)]
- Orthophosphate is linked to the complex of Btus_2861 [pstB]/Btus_2532 [pstB] + Btus_2862 [pstA]/Btus_2529 [pstA] + Btus_2863 [pstC]/Btus_2530 [pstC] + Btus_2864 [pstS]/Btus_2535 [pstS] (relation type not given).
- L-Glutamine is linked to the complex of Btus_0117 [glnQ] + Btus_0116 [glnP] + Btus_0115 [glnH] (relation type not given).
- Orthophosphoric monoester is linked to the complex of Btus_3107 [phnC] + Btus_3105 [phnE]/Btus_3106 [phnE] + Btus_3108 [phnD] (relation type not given).
- Lipopolysaccharide is linked to the complex of Btus_0877 [wzt] + Btus_0876 [wzm] (relation type not given).
- Alkanesulfonate is linked to Btus_2705 [ssuA] (relation type not given).
- Lipo-oligosaccharide is linked to the complex of Btus_0343 [nodI] + Btus_0344 [nodJ] (relation type not given).
- Sodium cation is linked to the complex of Btus_3144 [natA] + Btus_3143 [natB] (relation type not given).
- Fe3+ is linked to the complex of Btus_3288 [afuC] + Btus_3289 [afuB] + Btus_3290 [afuA] (relation type not given).
- Molybdate is linked to the complex of Btus_1676 [modC] + Btus_1677 [modB] + Btus_1678 [modA] (relation type not given).
- Heme is linked to the complex of Btus_2653 [ccmA] + Btus_2654 [ccmB] + Btus_2655 [ccmC] (relation type not given).
- L-Valine/L-Leucine/L-Isoleucine is linked to the complex of Btus_1581 [livF] group (Btus_1581 [livF], Btus_1714 [livF], Btus_1380 [livF], Btus_3069 [livF]) + Btus_1579 [livG] group (Btus_1579 [livG], Btus_1713 [livG], Btus_1379 [livG], Btus_1580 [livG], Btus_1632 [livG], Btus_3070 [livG]) + Btus_1631 [livM] group (Btus_1631 [livM], Btus_1712 [livM], Btus_1378 [livM], Btus_3068 [livM]) + Btus_1711 [livH] group (Btus_1711 [livH], Btus_1377 [livH], Btus_1578 [livH], Btus_3071 [livH], Btus_1630 [livH]) + Btus_3067 [livK] group (Btus_3067 [livK], Btus_1710 [livK], Btus_1376 [livK], Btus_1577 [livK]) (relation type not given).
- D-Methionine is linked to the complex of Btus_1963 [metN] + Btus_1964 [metI] + Btus_1965 [metQ] (relation type not given).
- Oligopeptide is linked to Btus_2427 [oppA] (relation type not given).
- Adenosine/Inosine/Uridine is linked to the complex of Btus_2016 [bmpA] + Btus_2013 [nupC] + Btus_2015 [nupA] + Btus_2014 [nupB] (relation type not given).
- Cobalt ion is linked to the complex of Btus_0238 [cbiQ] + Btus_0236 [cbiM] + Btus_0239 [cbiO] + Btus_0237 [cbiN] (relation type not given).
- Nickel is linked to the complex of Btus_0238 [cbiQ] + Btus_0236 [cbiM] + Btus_0239 [cbiO] (relation type not given).
- Biotin is linked to Btus_0423 [bioY] (relation type not given).
- Biotin is linked to the complex of Btus_0421 [ecfT]/Btus_3054 [ecfT] + Btus_0423 [bioY] (relation type not given).
- sn-Glycerol 3-phosphate is linked to the complex of Btus_2096 [ugpE] + Btus_2095 [ugpA]/Btus_3195 [ugpA] + Btus_2093 [ugpB] (relation type not given).

[Genes]
- Btus_2705: extracellular solute-binding protein family 3 [K15553]
- Btus_1678: molybdenum ABC transporter, periplasmic molybdate-binding protein [K02020]
- Btus_1677: NifC-like ABC-type porter [K02018]
- Btus_1676: ABC transporter related protein [K02017; EC 7.3.2.5]
- Btus_3290: extracellular solute-binding protein family 1 [K02012]
- Btus_3289: binding-protein-dependent transport systems inner membrane component [K02011]
- Btus_3288: ABC transporter related protein [K02010; EC 7.2.2.7]
- Btus_2016: basic membrane lipoprotein [K07335]
- Btus_2014: inner-membrane translocator [K23535]
- Btus_2013: inner-membrane translocator [K23536]
- Btus_2015: ABC transporter related protein [K23537]
- Btus_2093: extracellular solute-binding protein family 1 [K05813]
- Btus_2095: binding-protein-dependent transport systems inner membrane component [K05814]
- Btus_3195: ABC-type sugar transport systems permease components-like protein [K05814]
- Btus_2096: binding-protein-dependent transport systems inner membrane component [K05815]
- Btus_2864: phosphate ABC transporter, periplasmic phosphate-binding protein [K02040]
- Btus_2535: phosphate ABC transporter, periplasmic phosphate-binding protein [K02040]
- Btus_2863: phosphate ABC transporter, inner membrane subunit PstC [K02037]
- Btus_2530: phosphate ABC transporter, inner membrane subunit PstC [K02037]
- Btus_2862: phosphate ABC transporter, inner membrane subunit PstA [K02038]
- Btus_2529: phosphate ABC transporter, inner membrane subunit PstA [K02038]
- Btus_2861: ABC transporter related protein [K02036; EC 7.3.2.1]
- Btus_2532: phosphate ABC transporter, ATPase subunit [K02036; EC 7.3.2.1]
- Btus_3108: phosphonate ABC transporter, periplasmic phosphonate-binding protein [K02044]
- Btus_3105: phosphonate ABC transporter, inner membrane subunit [K02042]
- Btus_3106: phosphonate ABC transporter, inner membrane subunit [K02042]
- Btus_3107: phosphonate ABC transporter, ATPase subunit [K02041; EC 7.3.2.2]
- Btus_0115: extracellular solute-binding protein family 3 [K10036]
- Btus_0116: polar amino acid ABC transporter, inner membrane subunit [K10037]
- Btus_0117: ABC transporter related protein [K10038; EC 7.4.2.1]
- Btus_3067: Extracellular ligand-binding receptor [K01999]
- Btus_1710: Extracellular ligand-binding receptor [K01999]
- Btus_1376: Extracellular ligand-binding receptor [K01999]
- Btus_1577: Extracellular ligand-binding receptor [K01999]
- Btus_1711: inner-membrane translocator [K01997]
- Btus_1377: inner-membrane translocator [K01997]
- Btus_1578: inner-membrane translocator [K01997]
- Btus_3071: inner-membrane translocator [K01997]
- Btus_1630: inner-membrane translocator [K01997]
- Btus_1579: inner-membrane translocator [K01995]
- Btus_1631: inner-membrane translocator [K01998]
- Btus_1712: inner-membrane translocator [K01998]
- Btus_1378: inner-membrane translocator [K01998]
- Btus_3068: inner-membrane translocator [K01998]
- Btus_1713: ABC transporter related protein [K01995]
- Btus_1379: ABC transporter related protein [K01995]
- Btus_1580: ABC transporter related protein [K01995]
- Btus_1632: ABC transporter related protein [K01995]
- Btus_3070: ABC transporter related protein [K01995]
- Btus_1581: ABC transporter related protein [K01996]
- Btus_1714: ABC transporter related protein [K01996]
- Btus_1380: ABC transporter related protein [K01996]
- Btus_3069: ABC transporter related protein [K01996]
- Btus_1965: NLPA lipoprotein [K02073]
- Btus_1964: binding-protein-dependent transport systems inner membrane component [K02072]
- Btus_1963: ABC transporter related protein [K02071]
- Btus_2427: extracellular solute-binding protein family 5 [K15580]
- Btus_0237: Cobalt transport protein CbiN [K02009]
- Btus_0236: cobalamin biosynthesis protein CbiM [K02007]
- Btus_0238: cobalt ABC transporter, inner membrane subunit CbiQ [K02008]
- Btus_0239: cobalt ABC transporter, ATPase subunit [K02006]
- Btus_0423: BioY protein [K03523]
- Btus_0421: cobalt transport protein [K16785]
- Btus_3054: cobalt transport protein [K16785]
- Btus_0876: ABC-2 type transporter [K09690]
- Btus_0877: ABC transporter related protein [K09691; EC 7.5.2.14]
- Btus_0344: ABC-2 type transporter [K09694]
- Btus_0343: ABC transporter related protein [K09695]
- Btus_3143: ABC-2 type transporter [K09696]
- Btus_3144: ABC transporter related protein [K09697; EC 7.2.2.4]
- Btus_2655: cytochrome c assembly protein [K02195]
- Btus_2654: ABC-2 type transporter [K02194]
- Btus_2653: ABC transporter related protein [K02193; EC 7.6.2.5]
- Btus_0521: conserved hypothetical protein [K19341]
- Btus_0522: ABC transporter related protein [K19340]
- Btus_2186: protein of unknown function DUF214 [K09811]
- Btus_2187: cell division ATP-binding protein FtsE [K09812]
- Btus_0379: hypothetical protein [K16919]
- Btus_0378: ABC transporter related protein [K16921]
- Btus_2235: ABC transporter, CydDC cysteine exporter (CydDC-E) family, permease/ATP-binding protein CydC [K16012]
- Btus_2234: ABC transporter, CydDC cysteine exporter (CydDC-E) family, permease/ATP-binding protein CydD [K16013]

This pathway is ABC transporters - Kyrpidia tusciae.
KEGG pathway bts02010
Class: Environmental Information Processing > Membrane transport

The ATP-binding cassette (ABC) transporters form one of the largest known protein families, and are widespread in bacteria, archaea, and eukaryotes. They couple ATP hydrolysis to active transport of a wide variety of substrates such as ions, sugars, lipids, sterols, peptides, proteins, and drugs. The structure of a prokaryotic ABC transporter usually consists of three components; typically two integral membrane proteins each having six transmembrane segments, two peripheral proteins that bind and hydrolyze ATP, and a periplasmic (or lipoprotein) substrate-binding protein. Many of the genes for the three components form operons as in fact observed in many bacterial and archaeal genomes. On the other hand, in a typical eukaryotic ABC transporter, the membrane spanning protein and the ATP-binding protein are fused, forming a multi-domain protein with the membrane-spanning domain (MSD) and the nucleotide-binding domain (NBD).
